Path2Models BMID000000141184: Sphingolipid metabolism
Organism: Hyphomicrobium sp. (strain MC1)
3 reactions and 6 genes.
The model assigns no subsystems; reactions are grouped by the KEGG pathway of their KEGG reaction, so a group may be only a fragment of its pathway. Arrows are two-way because the pipeline did not curate directions.

reaction | equation | compartment | EC | gene rule | PMID
UDP-glucose:N-acylsphingosine D-glucosyltransferase | H(+) + UDP + beta-D-glucosyl-(1<->1)-ceramide ⇌ N-acylsphingosine + UDP-D-glucose(2-) | intracellular | 2.4.1.80 | HYPMC_2933 or HYPMC_3764 or HYPMC_4291 | -
D-Glucosyl-N-acylsphingosine glucohydrolase | H2O + beta-D-glucosyl-(1<->1)-ceramide ⇌ N-acylsphingosine + D-glucopyranose | intracellular | 3.2.1.45, 3.2.1.62 | HYPMC_2933 or HYPMC_3764 or HYPMC_4291 | -
Sulfatide sulfohydrolase | 2 H(+) + D-galactosyl-N-acylsphingosine + sulfate ⇌ galactosylceramide sulfate + H2O | intracellular | 3.1.6.1, 3.1.6.8 | HYPMC_1732 or HYPMC_1740 or HYPMC_3623 | -